Fatty acid beta-oxidation in Aerophototrophica crusticola

Class: Lipid metabolism. Proteins placed by automatic annotation (unreviewed entries).

Member: 3-hydroxyacyl-CoA dehydrogenase (EC 1.1.1.35). Genes: HHL28_02580 (A0A858R3X6), HHL28_09665 (A0A858R7H6)
  a (3S)-3-hydroxyacyl-CoA + NAD(+) = a 3-oxoacyl-CoA + NADH + H(+) [RHEA:22432]
